A KEGG organism pathway
Organism: Serratia sp. AS12 (Prokaryotes > Bacteria > Enterobacteria > Serratia)
Derived from the reference map by orthology, which does not show that the pathway is active here.

## Reactions
3-[(3aS,4S,5R,7aS)-5-Hydroxy-7a-methyl-1-oxooctahydro-1H-inden-4-yl]-3-oxopropanoyl-CoA => Acetyl-CoA + (3aS,4S,5R,7aS)-5-Hydroxy-7a-methyl-1-oxooctahydro-1H-indene-4-carboxyl-CoA. 3-[(3aS,4S,5R,7aS)-5-Hydroxy-7a-methyl-1-oxooctahydro-1H-inden-4-yl]-3-oxopropanoyl-CoA + CoA <=> (3aS,4S,5R,7aS)-5-Hydroxy-7a-methyl-1-oxooctahydro-1H-indene-4-carboxyl-CoA + Acetyl-CoA (R13479, EC 2.3.1.16). Catalysed by acetyl-CoA acyltransferase: SerAS12_0216, SerAS12_3571.
9-Carboxy-6-methyl-3,7-dioxononanoyl-CoA => Acetyl-CoA + 7-Carboxy-4-methyl-5-oxoheptanoyl-CoA. 9-Carboxy-6-methyl-3,7-dioxononanoyl-CoA + CoA <=> 7-Carboxy-4-methyl-5-oxoheptanoyl-CoA + Acetyl-CoA (R13483, EC 2.3.1.16). Catalysed by acetyl-CoA acyltransferase: SerAS12_0216, SerAS12_3571.
3,24-Dioxocholest-4-en-26-oyl-CoA => Propanoyl-CoA + 3-Oxochol-4-en-24-oyl-CoA. 3,24-Dioxocholest-4-en-26-oyl-CoA + CoA <=> 3-Oxochol-4-en-24-oyl-CoA + Propanoyl-CoA (R13467, EC 2.3.1.16). Catalysed by acetyl-CoA acyltransferase: SerAS12_0216, SerAS12_3571.
3,22-Dioxochol-4-en-24-oyl-CoA => Acetyl-CoA + 3-Oxopregnene-20-carboxyl-CoA. 3,22-Dioxochol-4-en-24-oyl-CoA + CoA <=> 3-Oxopregnene-20-carboxyl-CoA + Acetyl-CoA (R13471, EC 2.3.1.16). Catalysed by acetyl-CoA acyltransferase: SerAS12_0216, SerAS12_3571.

This pathway is Steroid degradation - Serratia sp. AS12.
KEGG pathway srs00984
Class: Metabolism > Xenobiotics biodegradation and metabolism
